FAD biosynthesis in Leeuwenhoekiella aequorea

Class: Cofactor biosynthesis. Proteins placed by automatic annotation (unreviewed entries).

Sub-pathway: FAD from FMN
Step 1 of 1: FAD synthase (EC 2.7.7.2); riboflavin kinase (EC 2.7.1.26). Genes: DSM00_323 (A0A4Q0PCK3)
  FMN + ATP + H(+) = FAD + diphosphate [RHEA:17237]
  riboflavin + ATP = FMN + ADP + H(+) [RHEA:14357]
